Lipid metabolism > fatty acid biosynthesis > mitochondrial fatty acid synthase (mtFAS) system > hydroxyacyl-ACP dehydratase (mtHD)
Oryza sativa Kitaake, MapMan bin assignment (PLAZA 5.0)

Identifier: 5.1.5.6
Parent bin: Lipid metabolism > fatty acid biosynthesis > mitochondrial fatty acid synthase (mtFAS) system

Genes assigned to this bin (1):
- OsKitaake05g059800
